A KEGG organism pathway
Organism: Streptococcus rubneri (Prokaryotes > Bacteria > Bacilli > Streptococcus)
Derived from the reference map by orthology, which does not show that the pathway is active here.
Only part of this genome's gene assignments is listed here.

## Genes
LPB404_02715: undecaprenyl/decaprenyl-phosphate alpha-N-acetylglucosaminyl 1-phosphate transferase [K02851; EC 2.7.8.33, 2.7.8.35]

This pathway is O-Antigen repeat unit biosynthesis - Streptococcus rubneri.
KEGG pathway srun00542
Class: Metabolism > Glycan biosynthesis and metabolism
